Tryptophan metabolism - Brevibacillus choshinensis
KEGG pathway bchs00380
Organism: Brevibacillus choshinensis (Prokaryotes > Bacteria > Bacilli > Brevibacillus)
Projected from a reference pathway through KEGG orthologs, so not all of it need apply to this organism.
Only part of this genome's gene assignments is listed here.
Class: Metabolism > Amino acid metabolism

Reactions:
- L-Tryptophan => L-Formylkynurenine. L-Tryptophan + Oxygen <=> L-Formylkynurenine (R00678, EC 1.13.11.11). Catalysed by tryptophan 2,3-dioxygenase: kynA (JNE38_25610).
- L-Formylkynurenine => L-Kynurenine. L-Formylkynurenine + H2O <=> Formate + L-Kynurenine (R01959, EC 3.5.1.9). Catalysed by arylformamidase: JNE38_19060, kynB (JNE38_19085).
- 3-Hydroxyanthranilate => Cinnavalininate. 2 3-Hydroxyanthranilate + 4 Oxygen <=> Cinnavalininate + 2 Superoxide + 2 Hydrogen peroxide + 2 H+ (R02670, EC 1.11.1.21, 1.11.1.6). Catalysed by catalase: JNE38_15495; catalase-peroxidase: katG (JNE38_20540).
- Indole-3-acetaldehyde => Indole-3-acetate. Indole-3-acetaldehyde + NAD+ + H2O <=> Indole-3-acetate + NADH + H+ (R02678, EC 1.2.1.3). Catalysed by aldehyde dehydrogenase (NAD+): JNE38_07805.
- L-Tryptophan => Indolepyruvate. L-Tryptophan + H2O + Oxygen <=> Indolepyruvate + Ammonia + Hydrogen peroxide (R00677, EC 1.4.3.2). Catalysed by L-amino-acid oxidase: JNE38_14535.
- (Indol-3-yl)acetamide => Indole-3-acetate. (Indol-3-yl)acetamide + H2O <=> Indole-3-acetate + Ammonia (R03096, EC 3.5.1.4). Catalysed by amidase: JNE38_13150.
- 3-Indoleacetonitrile => Indole-3-acetate. 3-Indoleacetonitrile + 2 H2O <=> Indole-3-acetate + Ammonia (R03093, EC 3.5.5.1). Catalysed by nitrilase: JNE38_14920.
- Formylanthranilate => Anthranilate. Formylanthranilate + H2O <=> Formate + Anthranilate (R00988, EC 3.5.1.9). Catalysed by arylformamidase: JNE38_19060, kynB.
- 3-Hydroxykynurenamine => 4,8-Dihydroxyquinoline. 3-Hydroxykynurenamine + Oxygen <=> 4,8-Dihydroxyquinoline + Ammonia + Hydrogen peroxide (R04907, EC 1.4.3.4). Catalysed by monoamine oxidase: JNE38_14535, JNE38_23595.
- 2-Oxoadipate => Glutaryl-CoA. 2-Oxoadipate + CoA + NAD+ <=> Glutaryl-CoA + CO2 + NADH + H+ (R01933, EC 1.2.1.-). Catalysed by dihydrolipoyl dehydrogenase: lpdA (JNE38_12255), lpdA (JNE38_14460), lpdA (JNE38_14605), lpdA (JNE38_17245).
- Crotonoyl-CoA => (S)-3-Hydroxybutanoyl-CoA. (S)-3-Hydroxybutanoyl-CoA <=> Crotonoyl-CoA + H2O (R03026, EC 4.2.1.17). Catalysed by enoyl-CoA hydratase: JNE38_27100.
- Acetoacetyl-CoA => Acetyl-CoA. 2 Acetyl-CoA <=> CoA + Acetoacetyl-CoA (R00238, EC 2.3.1.9). Catalysed by acetyl-CoA C-acetyltransferase: JNE38_09180, JNE38_16355, JNE38_27080, JNE38_28770, JNE38_29005.
- 5-Hydroxy-N-formylkynurenine => 5-Hydroxykynurenine. 5-Hydroxy-N-formylkynurenine + H2O <=> 5-Hydroxykynurenine + Formate (R04911, EC 3.5.1.9). Catalysed by arylformamidase: JNE38_19060, kynB.
- 5-Hydroxykynurenamine => 4,6-Dihydroxyquinoline. 5-Hydroxykynurenamine + H2O + Oxygen <=> 4,6-Dihydroxyquinoline + Ammonia + Hydrogen peroxide + H2O (R04908, EC 1.4.3.4). Catalysed by monoamine oxidase: JNE38_14535, JNE38_23595.
- Serotonin => 5-Hydroxyindoleacetaldehyde. Serotonin + H2O + Oxygen <=> 5-Hydroxyindoleacetaldehyde + Ammonia + Hydrogen peroxide (R02908, EC 1.4.3.4). Catalysed by monoamine oxidase: JNE38_14535, JNE38_23595.
- 5-Hydroxyindoleacetaldehyde => 5-Hydroxyindoleacetate. 5-Hydroxyindoleacetaldehyde + NAD+ + H2O <=> 5-Hydroxyindoleacetate + H+ + NADH (R04903, EC 1.2.1.3). Catalysed by aldehyde dehydrogenase (NAD+): JNE38_07805.
- Tryptamine => Indole-3-acetaldehyde. Tryptamine + H2O + Oxygen <=> Indole-3-acetaldehyde + Ammonia + Hydrogen peroxide (R02173, EC 1.4.3.4). Catalysed by monoamine oxidase: JNE38_14535, JNE38_23595.
